Valine, leucine and isoleucine degradation - Methylobacterium organophilum
KEGG pathway mog00280
Organism: Methylobacterium organophilum (Prokaryotes > Bacteria > Alphaproteobacteria > Methylobacterium)
Projected from a reference pathway through KEGG orthologs, so not all of it need apply to this organism.
Class: Metabolism > Amino acid metabolism

## Propanoyl-CoA metabolism, propanoyl-CoA => succinyl-CoA (module M00741, complete in this genome)
1) Propanoyl-CoA => (S)-Methylmalonyl-CoA. ATP + Propanoyl-CoA + HCO3- <=> ADP + Orthophosphate + (S)-Methylmalonyl-CoA (R01859, EC 6.4.1.3). Catalysed by propionyl-CoA carboxylase alpha subunit: MMB17_13525; propionyl-CoA carboxylase beta subunit: MMB17_24115.
2) (S)-Methylmalonyl-CoA <=> (R)-Methylmalonyl-CoA. (R)-Methylmalonyl-CoA <=> (S)-Methylmalonyl-CoA (R02765, EC 5.1.99.1). Catalysed by methylmalonyl-CoA/ethylmalonyl-CoA epimerase: mce (MMB17_13175).
3) (R)-Methylmalonyl-CoA <=> Succinyl-CoA (R00833, EC 5.4.99.2). Catalysed by methylmalonyl-CoA mutase: scpA (MMB17_12960), MMB17_23675.

## Further reactions
* L-Leucine <=> 4-Methyl-2-oxopentanoate. L-Leucine + 2-Oxoglutarate <=> 4-Methyl-2-oxopentanoate + L-Glutamate (R01090, EC 2.6.1.42). Catalysed by branched-chain amino acid aminotransferase: MMB17_12325, MMB17_15875.
* Enzyme N6-(dihydrolipoyl)lysine => Enzyme N6-(lipoyl)lysine. Enzyme N6-(dihydrolipoyl)lysine + NAD+ <=> Enzyme N6-(lipoyl)lysine + NADH + H+ (R07618, EC 1.8.1.4). Catalysed by dihydrolipoyl dehydrogenase: MMB17_00260, lpdA (MMB17_20290), lpdA (MMB17_20420).
* 3-Methylbutanoyl-CoA => 3-Methylcrotonyl-CoA. 3-Methylbutanoyl-CoA + FAD <=> 3-Methylcrotonyl-CoA + FADH2 (R04095, EC 1.3.8.7). Catalysed by acyl-CoA dehydrogenase: MMB17_02585, MMB17_12390.
* (S)-2-Methylbutanoyl-CoA => 2-Methylbut-2-enoyl-CoA. (S)-2-Methylbutanoyl-CoA + Acceptor <=> 2-Methylbut-2-enoyl-CoA + Reduced acceptor (R03172, EC 1.3.8.7). Catalysed by acyl-CoA dehydrogenase: MMB17_02585, MMB17_12390.
* 2-Methylbut-2-enoyl-CoA => (2S,3S)-3-Hydroxy-2-methylbutanoyl-CoA. (2S,3S)-3-Hydroxy-2-methylbutanoyl-CoA <=> 2-Methylbut-2-enoyl-CoA + H2O (R04204, EC 4.2.1.17). Catalysed by 3-hydroxyacyl-CoA dehydrogenase / enoyl-CoA hydratase / 3-hydroxybutyryl-CoA epimerase: MMB17_11660.
* (2S,3S)-3-Hydroxy-2-methylbutanoyl-CoA <=> 2-Methylacetoacetyl-CoA. (2S,3S)-3-Hydroxy-2-methylbutanoyl-CoA + NAD+ <=> 2-Methylacetoacetyl-CoA + NADH + H+ (R04203, EC 1.1.1.35). Catalysed by 3-hydroxyacyl-CoA dehydrogenase / enoyl-CoA hydratase / 3-hydroxybutyryl-CoA epimerase: MMB17_11660.
* Acetyl-CoA <=> Acetoacetyl-CoA. 2 Acetyl-CoA <=> CoA + Acetoacetyl-CoA (R00238, EC 2.3.1.9). Catalysed by acetyl-CoA C-acetyltransferase: MMB17_06430, MMB17_11670.
* 2-Methylpropanoyl-CoA => 2-Methylprop-2-enoyl-CoA. 2-Methylpropanoyl-CoA + Acceptor <=> 2-Methylprop-2-enoyl-CoA + Reduced acceptor (R02661, EC 1.3.8.7). Catalysed by acyl-CoA dehydrogenase: MMB17_02585, MMB17_12390.
* 2-Methylprop-2-enoyl-CoA => (S)-3-Hydroxyisobutyryl-CoA. 2-Methylprop-2-enoyl-CoA + H2O <=> (S)-3-Hydroxyisobutyryl-CoA (R04224, EC 4.2.1.17). Catalysed by 3-hydroxyacyl-CoA dehydrogenase / enoyl-CoA hydratase / 3-hydroxybutyryl-CoA epimerase: MMB17_11660.
* Methylmalonate => (R)-Methylmalonyl-CoA. Methylmalonate + CoA + ATP <=> (R)-Methylmalonyl-CoA + AMP + Diphosphate (R03383, EC 6.2.1.-). Catalysed by malonyl-CoA/methylmalonyl-CoA synthetase: MMB17_02540.
* 3-Methylcrotonyl-CoA <=> 3-Hydroxyisovaleryl-CoA. 3-Hydroxyisovaleryl-CoA <=> 3-Methylcrotonyl-CoA + H2O (R04137, EC 4.2.1.17). Catalysed by 3-hydroxyacyl-CoA dehydrogenase / enoyl-CoA hydratase / 3-hydroxybutyryl-CoA epimerase: MMB17_11660.
* Acetoacetate <=> Acetoacetyl-CoA. Succinyl-CoA + Acetoacetate <=> Succinate + Acetoacetyl-CoA (R00410, EC 2.8.3.5). Catalysed by 3-oxoacid CoA-transferase subunit A: MMB17_10240; 3-oxoacid CoA-transferase subunit B: MMB17_10235.
* L-Valine <=> 3-Methyl-2-oxobutanoic acid. L-Valine + 2-Oxoglutarate <=> 3-Methyl-2-oxobutanoic acid + L-Glutamate (R01214, EC 2.6.1.42). Catalysed by branched-chain amino acid aminotransferase: MMB17_12325, MMB17_15875.
* L-Isoleucine <=> (S)-3-Methyl-2-oxopentanoic acid. L-Isoleucine + 2-Oxoglutarate <=> (S)-3-Methyl-2-oxopentanoic acid + L-Glutamate (R02199, EC 2.6.1.42). Catalysed by branched-chain amino acid aminotransferase: MMB17_12325, MMB17_15875.
* L-3-Aminoisobutanoate <=> (S)-Methylmalonate semialdehyde. L-Alanine + (S)-Methylmalonate semialdehyde <=> Pyruvate + L-3-Aminoisobutanoate (R04187, EC 2.6.1.18). Catalysed by beta-alanine--pyruvate transaminase: MMB17_05450.

## Modules complete in this genome
* Propanoyl-CoA metabolism, propanoyl-CoA => succinyl-CoA (M00741)
